(R)-mevalonate degradation in Elizabethkingia argenteiflava

Class: Metabolic intermediate metabolism. Proteins placed by automatic annotation (unreviewed entries).

Sub-pathway: (S)-3-hydroxy-3-methylglutaryl-CoA from (R)-mevalonate
Step 1 of 1: hydroxymethylglutaryl-CoA reductase (EC 1.1.1.88). Genes: GNY06_00655 (A0A845PQQ4)
  (R)-mevalonate + 2 NAD(+) + CoA = (3S)-3-hydroxy-3-methylglutaryl-CoA + 2 NADH + 2 H(+) [RHEA:14833]
